L-threonine biosynthesis in Gordonia soli NBRC 108243

Class: Amino-acid biosynthesis. Proteins placed by automatic annotation (unreviewed entries).

Sub-pathway: L-threonine from L-aspartate
Step 1 of 5: aspartate kinase (EC 2.7.2.4). Genes: ask (GS4_05_03430, M0QF95)
  L-aspartate + ATP = 4-phospho-L-aspartate + ADP [RHEA:23776]
Step 2 of 5: aspartate-semialdehyde dehydrogenase (EC 1.2.1.11). Genes: asd (GS4_05_03440, M0QEU4)
  L-aspartate 4-semialdehyde + phosphate + NADP(+) = 4-phospho-L-aspartate + NADPH + H(+) [RHEA:24284]
Step 3 of 5: homoserine dehydrogenase (EC 1.1.1.3). Genes: hom (GS4_39_00340, M0QQ45)
  L-homoserine + NAD(+) = L-aspartate 4-semialdehyde + NADH + H(+) [RHEA:15757]
  L-homoserine + NADP(+) = L-aspartate 4-semialdehyde + NADPH + H(+) [RHEA:15761]
Step 4 of 5: homoserine kinase (EC 2.7.1.39). Genes: thrB (GS4_39_00320, M0QR05)
  L-homoserine + ATP = O-phospho-L-homoserine + ADP + H(+) [RHEA:13985]
Step 5 of 5: threonine synthase (EC 4.2.3.1). Genes: thrC (GS4_39_00330, M0QS24)
  O-phospho-L-homoserine + H2O = L-threonine + phosphate [RHEA:10840]
